D-glycero-D-manno-heptose 7-phosphate biosynthesis in Panacibacter ginsenosidivorans

Class: Carbohydrate biosynthesis. Proteins placed by automatic annotation (unreviewed entries).

Sub-pathway: D-glycero-alpha-D-manno-heptose 7-phosphate and D-glycero-beta-D-manno-heptose 7-phosphate from sedoheptulose 7-phosphate
Step 1 of 1: D-sedoheptulose-7-phosphate isomerase (EC 5.3.1.28). Genes: gmhA (FRZ67_05015, A0A5B8VFS3)
  2 D-sedoheptulose 7-phosphate = D-glycero-alpha-D-manno-heptose 7-phosphate + D-glycero-beta-D-manno-heptose 7-phosphate [RHEA:27489]
